Organism: Gadus morhua. Proteins placed by automatic annotation (unreviewed entries).

Sub-pathway: L-glutamate 5-semialdehyde from L-glutamate
Step 2 of 2: glutamate-5-semialdehyde dehydrogenase (EC 1.2.1.41). Genes: ENSGMOG00000028605.1 (A0A8C5BS90)
  L-glutamate 5-semialdehyde + phosphate + NADP(+) = L-glutamyl 5-phosphate + NADPH + H(+) [RHEA:19541]
Step 2 of 2: glutamate-5-semialdehyde dehydrogenase (EC 1.2.1.41); glutamate 5-kinase (EC 2.7.2.11). Genes: LOC115560515 (A0A8C4ZPG3)
  L-glutamate 5-semialdehyde + phosphate + NADP(+) = L-glutamyl 5-phosphate + NADPH + H(+) [RHEA:19541]
  L-glutamate + ATP = L-glutamyl 5-phosphate + ADP [RHEA:14877]

Sub-pathway: L-glutamate 5-semialdehyde from L-ornithine
Step 1 of 1: ornithine aminotransferase (EC 2.6.1.13). Genes: OAT (A0A8C5CPR5)
  a 2-oxocarboxylate + L-ornithine = L-glutamate 5-semialdehyde + an L-alpha-amino acid [RHEA:13877]
Step 1 of 1: ornithine aminotransferase (EC 2.6.1.13). Genes: OAT (A0A8C5D323)
  a 2-oxocarboxylate + L-ornithine = L-glutamate 5-semialdehyde + an L-alpha-amino acid [RHEA:13877]
  L-ornithine + 2-oxoglutarate = L-glutamate 5-semialdehyde + L-glutamate [RHEA:25160]

Sub-pathway: L-proline from L-glutamate 5-semialdehyde
Step 1 of 1: pyrroline-5-carboxylate reductase (EC 1.5.1.2). Genes: ENSGMOG00000001909.2 (A0A8C4YYB6), pycr1a (A0A8C4ZS23), ENSGMOG00000014035.2 (A0A8C5CI94)
  L-proline + NAD(+) = (S)-1-pyrroline-5-carboxylate + NADH + 2 H(+) [RHEA:14105]
  L-proline + NADP(+) = (S)-1-pyrroline-5-carboxylate + NADPH + 2 H(+) [RHEA:14109]
Step 1 of 1: pyrroline-5-carboxylate reductase (EC 1.5.1.2). Genes: ENSGMOG00000014035.2 (A0A8C4ZM22), ENSGMOG00000001909.2 (A0A8C5C0S0)
  L-proline + NADP(+) = (S)-1-pyrroline-5-carboxylate + NADPH + 2 H(+) [RHEA:14109]
  L-proline + NAD(+) = (S)-1-pyrroline-5-carboxylate + NADH + 2 H(+) [RHEA:14105]

Pathway: L-proline biosynthesis (amino-acid biosynthesis) in Gadus morhua.
